One subsystem of Path2Models BMID000000142533, a genome-scale metabolic model of Gloeocapsa sp. PCC 7428: 20 reactions and 31 genes.
The model assigns no subsystems; reactions are grouped by the KEGG pathway of their KEGG reaction, so a group may be only a fragment of its pathway. Arrows are two-way because the pipeline did not curate directions.

reaction | equation | compartment | EC | gene rule | PMID
Succinate:CoA ligase (ADP-forming) | ADP + phosphate + succinyl-CoA(5-) <=> CoA + succinate(2-) + ATP | intracellular | 6.2.1.4, 6.2.1.5 | Glo7428_2636 or Glo7428_2637 | -
Succinate:(acceptor) oxidoreductase | H(+) + succinate(2-) + FAD <=> H(+) + FADH2 + fumarate(2-) | intracellular | 1.3.5.1, 1.3.99.1 | Glo7428_1865 or Glo7428_2328 | -
succinyl-CoA:malate CoA-transferase | succinyl-CoA(5-) + (S)-malate <=> (S)-malyl-CoA + succinate(2-) | intracellular | 2.8.3.- | Glo7428_2636 or Glo7428_2637 | -
isocitrate hydro-lyase (cis-aconitate-forming) | H2O + cis-aconitate(3-) <=> isocitrate(3-) | intracellular | 4.2.1.3 | Glo7428_0079 | -
Isocitrate:NADP+ oxidoreductase (decarboxylating) | CO(2) + 2-oxoglutarate + NADPH <=> NADP(+) + isocitrate(3-) | intracellular | 1.1.1.42 | Glo7428_3583 | -
3-oxopropanoate:NADP+ oxidoreductase (CoA-malonylating) | H(+) + malonyl-CoA(5-) + NADPH <=> CoA + 3-oxopropanoate + NADP(+) | intracellular | 1.2.1.-, 1.2.1.18, 1.2.1.75 | Glo7428_3198 | -
5,10-methylenetetrahydrofolate:NADP+ oxidoreductase | (6R)-5,10-methylenetetrahydrofolate + NADP(+) <=> (6R)-5,10-methenyltetrahydrofolate + NADPH | intracellular | 1.5.1.5 | Glo7428_1089 | -
5,10-Methenyltetrahydrofolate 5-hydrolase (decyclizing) | H2O + (6R)-5,10-methenyltetrahydrofolate <=> H(+) + 10-formyltetrahydrofolate(2-) | intracellular | 3.5.4.9, 6.3.4.3 | Glo7428_1089 | -
Formate:tetrahydrofolate ligase (ADP-forming) | ATP + formate + (6S)-5,6,7,8-tetrahydrofolate <=> 10-formyltetrahydrofolate(2-) + ADP + phosphate | intracellular | 3.5.4.9, 6.3.4.3 | Glo7428_1037 or Glo7428_4058 or Glo7428_4673 | -
citrate hydro-lyase (cis-aconitate-forming) | H2O + cis-aconitate(3-) <=> citrate | intracellular | 4.2.1.3, 4.2.1.4 | Glo7428_0079 | -
acetyl-CoA:oxaloacetate C-acetyltransferase [(pro-S)-carboxymethyl-forming, ADP-phosphorylating] | CoA + citrate + ATP <=> acetyl-CoA(4-) + oxaloacetate + ADP + phosphate | intracellular | 2.3.3.8, 4.1.3.6 | Glo7428_1192 | -
Acetate:CoA ligase (AMP-forming) | diphosphate(3-) + AMP + acetyl-CoA(4-) <=> CoA + acetate + ATP | intracellular | 6.2.1.1 | Glo7428_0375 | -
ATP:acetate phosphotransferase | acetyl phosphate(2-) + ADP <=> acetate + ATP | intracellular | 2.7.2.1, 2.7.2.15 | Glo7428_3904 | -
Acetyl-CoA:carbon-dioxide ligase (ADP-forming) | H(+) + malonyl-CoA(5-) + ADP + phosphate <=> acetyl-CoA(4-) + ATP + bicarbonate | intracellular | 6.4.1.2 | Glo7428_0152 or Glo7428_0598 or Glo7428_1859 or Glo7428_2648 | -
pyruvate:ferredoxin 2-oxidoreductase (CoA-acetylating) | H(+) + CO(2) + reduced ferredoxin + acetyl-CoA(4-) <=> CoA + oxidized ferredoxin + pyruvate | intracellular | 1.2.7.-, 1.2.7.1 | Glo7428_1627 or Glo7428_2329 or Glo7428_3189 or Glo7428_3260 | -
2-oxoglutarate:ferredoxin oxidoreductase (decarboxylating) | 2 H(+) + CO(2) + 2 reduced ferredoxin + succinyl-CoA(5-) <=> CoA + 2 oxidized ferredoxin + 2-oxoglutarate | intracellular | 1.2.7.3 | Glo7428_3189 | -
ATP:pyruvate,water phosphotransferase | H2O + pyruvate + ATP <=> 2 H(+) + AMP + phosphoenolpyruvate + phosphate | intracellular | 2.7.9.2 | Glo7428_0224 or Glo7428_0387 or Glo7428_2421 or Glo7428_4682 or Glo7428_0560 | -
phosphate:oxaloacetate carboxy-lyase (adding phosphate;phosphoenolpyruvate-forming) | H(+) + oxaloacetate + phosphate <=> CO(2) + H2O + phosphoenolpyruvate | intracellular | 4.1.1.31 | Glo7428_3645 | -
(S)-malate:NAD+ oxidoreductase | H(+) + NADH(2-) + oxaloacetate <=> NAD(+) + (S)-malate | intracellular | 1.1.1.299, 1.1.1.37, 1.1.1.38 | Glo7428_0432 | -
5-methyltetrahydrofolate:NAD+ oxidoreductase | H(+) + NADH(2-) + (6R)-5,10-methylenetetrahydrofolate <=> 5-methyltetrahydrofolate(2-) + NAD(+) | intracellular | 1.5.1.20 | Glo7428_0654 or Glo7428_4823 | -

Genes: Glo7428_0375, Glo7428_2636, Glo7428_2637, Glo7428_0079, Glo7428_0432, Glo7428_3904, Glo7428_3583, Glo7428_3645, Glo7428_0224, Glo7428_0387, Glo7428_2421, Glo7428_4682, Glo7428_0560, Glo7428_0152, Glo7428_0598, Glo7428_1859, Glo7428_2648, Glo7428_3198, Glo7428_1865, Glo7428_2328, Glo7428_0654, Glo7428_4823, Glo7428_1089, Glo7428_1037, Glo7428_4058, Glo7428_4673, Glo7428_1627, Glo7428_2329, Glo7428_3189, Glo7428_3260, Glo7428_1192

Subsystem: Carbon fixation pathways in prokaryotes